MapMan bin: Carbohydrate metabolism > starch metabolism > degradation
Species: Asparagus officinalis
Database: MapMan bin assignment (PLAZA 5.0)
Identifier: 3.2.3
Parent bin: Carbohydrate metabolism > starch metabolism
Child terms with annotated genes: Carbohydrate metabolism > starch metabolism > degradation > phosphorylation (3); Carbohydrate metabolism > starch metabolism > degradation > dephosphorylation (3); Carbohydrate metabolism > starch metabolism > degradation > hydrolysis and phosphorolysis (13); Carbohydrate metabolism > starch metabolism > degradation > sugar translocation (3); Carbohydrate metabolism > starch metabolism > degradation > maltose metabolism (3)

Carbohydrate metabolism > starch metabolism > degradation > phosphorylation (3):
evm.TU.AsparagusV1_09.1646.V1.1, evm.TU.AsparagusV1_01.2731.V1.1, evm.TU.AsparagusV1_10.227.V1.1

Carbohydrate metabolism > starch metabolism > degradation > dephosphorylation (3):
evm.TU.AsparagusV1_02.427.V1.1, evm.TU.AsparagusV1_04.1268.V1.1, evm.TU.AsparagusV1_05.1366.V1.1

Carbohydrate metabolism > starch metabolism > degradation > hydrolysis and phosphorolysis (13):
evm.TU.AsparagusV1_03.948.V1.1, evm.TU.AsparagusV1_06.1812.V1.1, evm.TU.AsparagusV1_03.1716.V1.1, evm.TU.AsparagusV1_07.2917.V1.1, evm.TU.AsparagusV1_07.1499.V1.1, evm.TU.AsparagusV1_04.2364.V1.1, evm.TU.AsparagusV1_03.321.V1.1, evm.TU.AsparagusV1_08.562.V1.1, evm.TU.AsparagusV1_07.2113.V1.1, evm.TU.AsparagusV1_07.3905.V1.1, evm.TU.AsparagusV1_10.1834.V1.1, evm.TU.AsparagusV1_04.3159.V1.1, evm.TU.AsparagusV1_Unassigned.34.V1.1

Carbohydrate metabolism > starch metabolism > degradation > sugar translocation (3):
evm.TU.AsparagusV1_04.3464.V1.1, evm.TU.AsparagusV1_06.732.V1.1, evm.TU.AsparagusV1_08.50.V1.1

Carbohydrate metabolism > starch metabolism > degradation > maltose metabolism (3):
evm.TU.AsparagusV1_01.409.V1.1 evm.TU.AsparagusV1_08.3577.V1.1 evm.TU.AsparagusV1_07.1769.V1.1
